Organism: Eragrostis curvula
Source: MapMan bin assignment (PLAZA 5.0)

Xyloglucan (58):
EJB05_04266, EJB05_06922, EJB05_06923, EJB05_06926, EJB05_06928, EJB05_06986, EJB05_08040, EJB05_08308, EJB05_08556, EJB05_08569, EJB05_12668, EJB05_12678, EJB05_14431, EJB05_16853, EJB05_18077, EJB05_19128, EJB05_20147, EJB05_20149, EJB05_20160, EJB05_20161, EJB05_20162, EJB05_21480, EJB05_22316, EJB05_22318, EJB05_22319,
EJB05_22320, EJB05_23514, EJB05_24319, EJB05_24320, EJB05_27823, EJB05_31768, EJB05_36856, EJB05_37785, EJB05_39617, EJB05_43118, EJB05_43317, EJB05_44554, EJB05_45468, EJB05_45495, EJB05_45711, EJB05_45712, EJB05_45714, EJB05_45720, EJB05_45721, EJB05_45722, EJB05_45723, EJB05_45724, EJB05_45725, EJB05_45753, EJB05_54063,
EJB05_54064, EJB05_54065, EJB05_54066, EJB05_54067, EJB05_54069, EJB05_54913, EJB05_54915, EJB05_55360

Xylan (77):
EJB05_03855, EJB05_03856, EJB05_03858, EJB05_03859, EJB05_05237, EJB05_06557, EJB05_06878, EJB05_07029, EJB05_07041, EJB05_07054, EJB05_07794, EJB05_10381, EJB05_10386, EJB05_12835, EJB05_16332, EJB05_16336, EJB05_16449, EJB05_16450, EJB05_16451, EJB05_17439, EJB05_17725, EJB05_18236, EJB05_18636, EJB05_19978, EJB05_21276,
EJB05_21516, EJB05_21854, EJB05_21856, EJB05_28937, EJB05_30050, EJB05_30061, EJB05_30093, EJB05_30095, EJB05_30143, EJB05_30144, EJB05_30148, EJB05_31401, EJB05_31422, EJB05_31728, EJB05_31730, EJB05_31883, EJB05_34181, EJB05_34740, EJB05_35055, EJB05_35060, EJB05_35850, EJB05_36321, EJB05_36934, EJB05_38222, EJB05_38230,
EJB05_39931, EJB05_40303, EJB05_42024, EJB05_44776, EJB05_44778, EJB05_44781, EJB05_45064, EJB05_45197, EJB05_46863, EJB05_46959, EJB05_46960, EJB05_50766, EJB05_50767, EJB05_51861, EJB05_51862, EJB05_52162, EJB05_52871, EJB05_52990, EJB05_53190, EJB05_53202, EJB05_54004, EJB05_54364, EJB05_54365, EJB05_54834, EJB05_56936,
EJB05_57088, EJB05_57702

Heteromannan (38):
EJB05_01190, EJB05_02011, EJB05_03305, EJB05_03746, EJB05_09353, EJB05_11061, EJB05_11857, EJB05_11878, EJB05_16991, EJB05_17545, EJB05_20019, EJB05_20168, EJB05_23213, EJB05_24663, EJB05_32959, EJB05_34831, EJB05_34857, EJB05_34859, EJB05_34876, EJB05_34877, EJB05_34883, EJB05_34903, EJB05_34905, EJB05_41610, EJB05_42372,
EJB05_42384, EJB05_43614, EJB05_44177, EJB05_44245, EJB05_45040, EJB05_45548, EJB05_45549, EJB05_46726, EJB05_48918, EJB05_48919, EJB05_49718, EJB05_53696, EJB05_56022

Mixed-linked glucan (14):
EJB05_11857, EJB05_11854, EJB05_11853, EJB05_11879, EJB05_19476, EJB05_37974, EJB05_37973, EJB05_11878, EJB05_11840, EJB05_11855, EJB05_09353, EJB05_01785, EJB05_11876, EJB05_11877

Arabinogalactan (19):
EJB05_36824 EJB05_43274 EJB05_54422 EJB05_51813 EJB05_02292 EJB05_33072 EJB05_41966 EJB05_18235 EJB05_18253 EJB05_46112 EJB05_46119 EJB05_10094 EJB05_21179 EJB05_07669 EJB05_38832 EJB05_05871 EJB05_53843 EJB05_24424 EJB05_00037

MapMan bin: Cell wall organisation > hemicellulose
Identifier: 21.2
Parent bin: Cell wall organisation
Child terms with annotated genes: Cell wall organisation > hemicellulose > xyloglucan (58); Cell wall organisation > hemicellulose > xylan (77); Cell wall organisation > hemicellulose > heteromannan (38); Cell wall organisation > hemicellulose > mixed-linked glucan (14); Cell wall organisation > hemicellulose > arabinogalactan (19)
